# Ascorbate and aldarate metabolism - Scandinavium goeteborgense
KEGG pathway sgoe00053
Organism: Scandinavium goeteborgense (Prokaryotes > Bacteria > Enterobacteria > Scandinavium)
Derived from the reference map by orthology, which does not show that the pathway is active here.
Class: Metabolism > Carbohydrate metabolism

Ascorbate degradation, ascorbate => D-xylulose-5P (module M00550, complete in this genome)
Step 1: Ascorbate => L-Ascorbate 6-phosphate. Protein N(pi)-phospho-L-histidine + Ascorbate <=> Protein histidine + L-Ascorbate 6-phosphate (R07671, EC 2.7.1.194). Catalysed by ascorbate PTS system EIIA or EIIAB component: ulaC (A8O29_020380); ascorbate PTS system EIIB component: ulaB (A8O29_020385); ascorbate PTS system EIIC component: ulaA (A8O29_020390).
Step 2: L-Ascorbate 6-phosphate => 3-Dehydro-L-gulonate 6-phosphate. L-Ascorbate 6-phosphate + H2O <=> 3-Dehydro-L-gulonate 6-phosphate (R07677, EC 3.1.1.-). Catalysed by L-ascorbate 6-phosphate lactonase: ulaG (A8O29_020395).
Step 3: 3-Dehydro-L-gulonate 6-phosphate => L-Xylulose 5-phosphate. 3-Dehydro-L-gulonate 6-phosphate + H+ <=> L-Xylulose 5-phosphate + CO2 (R07125, EC 4.1.1.85). Catalysed by 3-dehydro-L-gulonate-6-phosphate decarboxylase: A8O29_020375.
Step 4: L-Xylulose 5-phosphate => L-Ribulose 5-phosphate. L-Ribulose 5-phosphate <=> L-Xylulose 5-phosphate (R03244, EC 5.1.3.22). Catalysed by L-ribulose-5-phosphate 3-epimerase: A8O29_020370.
Step 5: L-Ribulose 5-phosphate <=> D-Xylulose 5-phosphate (R05850, EC 5.1.3.4). Catalysed by L-ribulose-5-phosphate 4-epimerase: araD (A8O29_019295), A8O29_020365.

UDP-GlcA/GalA biosynthesis, UDP-Glc => UDP-GlcA => UDP-GalA (module M00999, complete in this genome)
Step 1: UDP-glucose => UDP-glucuronate. UDP-glucose + H2O + 2 NAD+ <=> UDP-glucuronate + 2 NADH + 2 H+ (R00286, EC 1.1.1.22). Catalysed by UDPglucose 6-dehydrogenase: ugd (A8O29_008165).
Step 2: UDP-glucuronate <=> UDP-D-galacturonate (R01385, EC 5.1.3.6). Catalysed by UDP-glucuronate 4-epimerase: A8O29_008170.

Further reactions
* D-Glucuronolactone <=> D-Glucarate. D-Glucuronolactone + NAD+ + 2 H2O <=> D-Glucarate + NADH + H+ (R02957, EC 1.2.1.3). Catalysed by aldehyde dehydrogenase (NAD+): A8O29_004180.
* D-Glucarate <=> 5-Dehydro-4-deoxy-D-glucarate. D-Glucarate <=> 5-Dehydro-4-deoxy-D-glucarate + H2O (R02752, EC 4.2.1.40). Catalysed by glucarate dehydratase: gudD (A8O29_004965).
* 2,5-Dioxopentanoate <=> 2-Oxoglutarate. 2,5-Dioxopentanoate + NADP+ + H2O <=> 2-Oxoglutarate + NADPH + H+ (R00264, EC 1.2.1.3). Catalysed by aldehyde dehydrogenase (NAD+): A8O29_004180.
* 5-Dehydro-4-deoxy-D-glucarate <=> 2-Hydroxy-3-oxopropanoate + Pyruvate. 5-Dehydro-4-deoxy-D-glucarate <=> Pyruvate + 2-Hydroxy-3-oxopropanoate (R02754, EC 4.1.2.20). Catalysed by 2-dehydro-3-deoxyglucarate aldolase: garL (A8O29_003505).
* 2-Hydroxy-3-oxopropanoate + Pyruvate <=> 2-Dehydro-3-deoxy-D-glucarate (R03277, EC 4.1.2.20). Catalysed by 2-dehydro-3-deoxyglucarate aldolase: garL.
* D-Glucarate <=> 2-Dehydro-3-deoxy-D-glucarate. D-Glucarate <=> 2-Dehydro-3-deoxy-D-glucarate + H2O (R08056, EC 4.2.1.40). Catalysed by glucarate dehydratase: gudD.
* D-Galactarate <=> 5-Dehydro-4-deoxy-D-glucarate. D-Galactarate <=> 5-Dehydro-4-deoxy-D-glucarate + H2O (R05608, EC 4.2.1.42). Catalysed by galactarate dehydratase: garD (A8O29_003495).

Modules complete in this genome
* Ascorbate degradation, ascorbate => D-xylulose-5P (M00550)
* UDP-GlcA/GalA biosynthesis, UDP-Glc => UDP-GlcA => UDP-GalA (M00999)
